# Naphthalene degradation - Pelotomaculum thermopropionicum
KEGG pathway pth00626
Organism: Pelotomaculum thermopropionicum (Prokaryotes > Bacteria > Clostridia > Pelotomaculum)
Projected from a reference pathway through KEGG orthologs, so not all of it need apply to this organism.
Class: Metabolism > Xenobiotics biodegradation and metabolism

## Reactions
1-Hydroxymethylnaphthalene => 1-Naphthaldehyde. 1-Hydroxymethylnaphthalene + NAD+ <=> 1-Naphthaldehyde + NADH + H+ (R06917, EC 1.1.1.1). Catalysed by acetaldehyde dehydrogenase / alcohol dehydrogenase: PTH_1584; alcohol dehydrogenase: EutG (PTH_0606).
(2-Naphthyl)methanol => 2-Naphthaldehyde. (2-Naphthyl)methanol + NAD+ <=> 2-Naphthaldehyde + NADH + H+ (R06927, EC 1.1.1.1). Catalysed by acetaldehyde dehydrogenase / alcohol dehydrogenase: PTH_1584; alcohol dehydrogenase: EutG.
